A KEGG organism pathway
Organism: Cobetia sp. AM6 (Prokaryotes > Bacteria > other Gammaproteobacteria > Cobetia)
The steps and any description are KEGG's general ones. This genome's genes are matched to them by orthology.

Reaction sequence 1:
1. Oxaloacetate + Propanoyl-CoA <=> 2-Methylcitrate. 2-Methylcitrate + CoA <=> Propanoyl-CoA + Oxaloacetate + H2O (R00931, EC 2.3.3.5). Catalysed by 2-methylcitrate synthase: CLAM6_05760.
2. 2-Methylcitrate => 2-Methyl-trans-aconitate. 2-Methylcitrate <=> 2-Methyl-trans-aconitate + H2O (R11263, EC 4.2.1.117). Catalysed by 2-methylcitrate dehydratase (2-methyl-trans-aconitate forming): acnD (CLAM6_05770).
3. 2-Methyl-trans-aconitate <=> (Z)-But-2-ene-1,2,3-tricarboxylate (R11264, EC 5.3.3.-). Catalysed by 2-methylaconitate isomerase: CLAM6_05780.
  Alternative to steps 2-3: 2-Methylcitrate => (Z)-But-2-ene-1,2,3-tricarboxylate. 2-Methylcitrate <=> (Z)-But-2-ene-1,2,3-tricarboxylate + H2O (R04424, EC 4.2.1.79). Catalysed by 2-methylcitrate dehydratase: prpD (CLAM6_05790).
4. (Z)-But-2-ene-1,2,3-tricarboxylate <=> (2S,3R)-3-Hydroxybutane-1,2,3-tricarboxylate. (2S,3R)-3-Hydroxybutane-1,2,3-tricarboxylate <=> (Z)-But-2-ene-1,2,3-tricarboxylate + H2O (R04425, EC 4.2.1.99). Catalysed by aconitate hydratase 2 / 2-methylisocitrate dehydratase: acnB (CLAM6_25070); aconitate hydratase A / 2-methylisocitrate dehydratase: acnA (CLAM6_31740).
5. (2S,3R)-3-Hydroxybutane-1,2,3-tricarboxylate <=> Succinate. (2S,3R)-3-Hydroxybutane-1,2,3-tricarboxylate <=> Pyruvate + Succinate (R00409, EC 4.1.3.30). Catalysed by isocitrate/methylisocitrate lyase: CLAM6_27870; methylisocitrate lyase: prpB (CLAM6_05750).
6. Succinate => Fumarate. Quinone + Succinate <=> Hydroquinone + Fumarate (R02164, EC 1.3.5.1). Catalysed by succinate dehydrogenase flavoprotein subunit: sdhA (CLAM6_05150); succinate dehydrogenase iron-sulfur subunit: sdhB (CLAM6_05160); succinate dehydrogenase cytochrome b subunit: CLAM6_05130; succinate dehydrogenase membrane anchor subunit: CLAM6_05140.
7. Fumarate => (S)-Malate. (S)-Malate <=> Fumarate + H2O (R01082, EC 4.2.1.2). Catalysed by fumarate hydratase, class I: CLAM6_19250; fumarate hydratase, class II: fumC1 (CLAM6_24340).
8. (S)-Malate => Oxaloacetate. (S)-Malate + Quinone <=> Oxaloacetate + Hydroquinone (R00361, EC 1.1.5.4). Catalysed by malate dehydrogenase (quinone): mqo (CLAM6_27130).

Reaction sequence 2:
1. S,S-Dimethyl-beta-propiothetin => Dimethyl sulfide + 3-Hydroxypropanoate. S,S-Dimethyl-beta-propiothetin + H2O <=> Dimethyl sulfide + 3-Hydroxypropanoate (R13452). Catalysed by DMSP lyase: CLAM6_20980.
2. 3-Hydroxypropanoate <=> 3-Oxopropanoate (R13457). Catalysed by 3-hydroxypropionate dehydrogenase: CLAM6_21030.
3. 3-Oxopropanoate => Acetyl-CoA. 3-Oxopropanoate + CoA + NAD+ <=> Acetyl-CoA + CO2 + NADH + H+ (R00705, EC 1.2.1.18, 1.2.1.27). Catalysed by malonate-semialdehyde dehydrogenase (acetylating) / methylmalonate-semialdehyde dehydrogenase: mmsA1 (CLAM6_14280), mmsA_1 (CLAM6_21040), mmsA_2 (CLAM6_25200). Alternatively: 3-Oxopropanoate + CoA + NADP+ <=> Acetyl-CoA + CO2 + NADPH + H+ (R00706, EC 1.2.1.18). Catalysed by malonate-semialdehyde dehydrogenase (acetylating) / methylmalonate-semialdehyde dehydrogenase: mmsA1, mmsA_1, mmsA_2.

Further reactions:
  Propenoyl-CoA <=> 3-Hydroxypropionyl-CoA. 3-Hydroxypropionyl-CoA <=> Propenoyl-CoA + H2O (R03045, EC 4.2.1.17). Catalysed by 3-hydroxyacyl-CoA dehydrogenase / enoyl-CoA hydratase / 3-hydroxybutyryl-CoA epimerase / enoyl-CoA isomerase: fadB (CLAM6_06000).
  Propanoyl-CoA <=> Propionyladenylate. Propionyladenylate + CoA <=> AMP + Propanoyl-CoA (R00926, EC 6.2.1.1, 6.2.1.17). Catalysed by acetyl-CoA synthetase: CLAM6_05630, acsA (CLAM6_29820); propionyl-CoA synthetase: CLAM6_15760.
  Propionyladenylate <=> Propanoate. ATP + Propanoate <=> Diphosphate + Propionyladenylate (R01354, EC 6.2.1.1, 6.2.1.17). Catalysed by acetyl-CoA synthetase: CLAM6_05630, acsA; propionyl-CoA synthetase: CLAM6_15760.
  Propanoyl phosphate <=> Propanoyl-CoA. Propanoyl-CoA + Orthophosphate <=> Propanoyl phosphate + CoA (R00921, EC 2.3.1.8). Catalysed by phosphate acetyltransferase: CLAM6_20130, pta (CLAM6_25650).
  Thiamin diphosphate + 2-Oxobutanoate => 2-(alpha-Hydroxypropyl)thiamine diphosphate. 2-Oxobutanoate + Thiamin diphosphate <=> 2-(alpha-Hydroxypropyl)thiamine diphosphate + CO2 (R10996, EC 1.2.4.4). Catalysed by 2-oxoisovalerate dehydrogenase E1 component subunit alpha: bkdA1 (CLAM6_16700); 2-oxoisovalerate dehydrogenase E1 component subunit beta: bkdA2 (CLAM6_16710).
  2-(alpha-Hydroxypropyl)thiamine diphosphate + Enzyme N6-(lipoyl)lysine <=> Enzyme N6-(S-propyldihydrolipoyl)lysine + Thiamin diphosphate (R10997, EC 1.2.4.4). Catalysed by 2-oxoisovalerate dehydrogenase E1 component subunit alpha: bkdA1; 2-oxoisovalerate dehydrogenase E1 component subunit beta: bkdA2.
  Enzyme N6-(S-propyldihydrolipoyl)lysine => Enzyme N6-(dihydrolipoyl)lysine + Propanoyl-CoA. Propanoyl-CoA + Enzyme N6-(dihydrolipoyl)lysine <=> CoA + Enzyme N6-(S-propyldihydrolipoyl)lysine (R10998, EC 2.3.1.168). Catalysed by 2-oxoisovalerate dehydrogenase E2 component (dihydrolipoyl transacylase): bkdB (CLAM6_16720).
  Enzyme N6-(dihydrolipoyl)lysine => Enzyme N6-(lipoyl)lysine. Enzyme N6-(dihydrolipoyl)lysine + NAD+ <=> Enzyme N6-(lipoyl)lysine + NADH + H+ (R07618, EC 1.8.1.4). Catalysed by dihydrolipoyl dehydrogenase: lpdG (CLAM6_05190), CLAM6_11630.
  Propenoyl-CoA => Propanoyl-CoA. Propanoyl-CoA + NADP+ <=> Propenoyl-CoA + NADPH + H+ (R00919, EC 1.3.1.-). Catalysed by acrylyl-CoA reductase (NADPH): CLAM6_30670.
  3-Oxopropanoate <=> beta-Alanine. L-Alanine + 3-Oxopropanoate <=> Pyruvate + beta-Alanine (R00907, EC 2.6.1.18). Catalysed by beta-alanine--pyruvate transaminase: CLAM6_14290.
  beta-Alanine <=> 3-Oxopropanoate. beta-Alanine + 2-Oxoglutarate <=> 3-Oxopropanoate + L-Glutamate (R00908, EC 2.6.1.19). Catalysed by 4-aminobutyrate aminotransferase / (S)-3-amino-2-methylpropionate transaminase / 5-aminovalerate transaminase: gabT (CLAM6_18640).
  Acetyl-CoA => Malonyl-CoA. ATP + Acetyl-CoA + HCO3- <=> ADP + Orthophosphate + Malonyl-CoA (R00742, EC 6.4.1.2). Catalysed by acetyl-CoA carboxylase, biotin carboxylase subunit: accC (CLAM6_08090); acetyl-CoA carboxylase carboxyl transferase subunit alpha: accA (CLAM6_31440); acetyl-CoA carboxylase carboxyl transferase subunit beta: accD (CLAM6_10180); acetyl-CoA carboxylase biotin carboxyl carrier protein: CLAM6_08100.
  (S)-Methylmalonate semialdehyde => Propanoyl-CoA. (S)-Methylmalonate semialdehyde + CoA + NAD+ <=> Propanoyl-CoA + CO2 + NADH + H+ (R00935, EC 1.2.1.27). Catalysed by malonate-semialdehyde dehydrogenase (acetylating) / methylmalonate-semialdehyde dehydrogenase: mmsA1, mmsA_1, mmsA_2.
  Succinate <=> Succinyl-CoA. ATP + Succinate + CoA <=> ADP + Orthophosphate + Succinyl-CoA (R00405, EC 6.2.1.5). Catalysed by succinyl-CoA synthetase alpha subunit: sucD (CLAM6_05210); succinyl-CoA synthetase beta subunit: sucC (CLAM6_05200).
  Glycerone phosphate => Methylglyoxal. Glycerone phosphate <=> Methylglyoxal + Orthophosphate (R01016, EC 4.2.3.3). Catalysed by methylglyoxal synthase: mgsA (CLAM6_08440).
  Methylglyoxal => Hydroxyacetone. Methylglyoxal + NADPH + H+ <=> Hydroxyacetone + NADP+ (R02528, EC 1.1.1.-). Catalysed by NADP-dependent alcohol dehydrogenase: CLAM6_13080, CLAM6_24890.

Compounds on the reference map, across all species:
Acetyl-CoA; Succinate; Thiamin diphosphate; Malonyl-CoA; Succinyl-CoA; beta-Alanine; Propanoyl-CoA; 2-Oxobutanoate; Glycerone phosphate; Propanoate; (S)-Lactate; 3-Oxopropanoate; (S)-Lactaldehyde; Propanal; Acrylic acid; Methylglyoxal; Propane-1,2-diol; (S)-Methylmalonyl-CoA; Propynoate; Lactoyl-CoA; Propenoyl-CoA; 3-Hydroxypropanoate; (R)-Methylmalonyl-CoA; Methylmalonate; 2-Methylcitrate; beta-Alanyl-CoA; Propanoyl phosphate; (Z)-But-2-ene-1,2,3-tricarboxylate; (2S,3R)-3-Hydroxybutane-1,2,3-tricarboxylate; Hydroxyacetone; 3-Hydroxypropionyl-CoA; Propane-1-ol; Propionyladenylate; 2-Hydroxybutanoic acid; 3-Oxopropionyl-CoA; (S)-Methylmalonate semialdehyde; Enzyme N6-(lipoyl)lysine; Enzyme N6-(dihydrolipoyl)lysine; 2-(alpha-Hydroxypropyl)thiamine diphosphate; Enzyme N6-(S-propyldihydrolipoyl)lysine; 2-Methyl-trans-aconitate

The pathway described above: Propanoate metabolism - Cobetia sp. AM6
KEGG pathway cobe00640
Class: Metabolism > Carbohydrate metabolism

Modules complete in this genome:
  Dimethylsulfoniopropionate (DMSP) degradation, cleavage pathway, DMSP => acetyl-CoA (M00991)
  Methylcitrate cycle (M00982)

Related pathways:
  Glycolysis / Gluconeogenesis; Citrate cycle (TCA cycle); Glycine, serine and threonine metabolism; Cysteine and methionine metabolism; Valine, leucine and isoleucine degradation; beta-Alanine metabolism; Pyruvate metabolism; C5-Branched dibasic acid metabolism; Pantothenate and CoA biosynthesis
